Organism: Danio rerio

Inferred computationally, by protein orthology, from the curated human pathway; names of forms and residue numbers follow that pathway's proteins.

Steps (the source gives no order):

1. ZIP6 and ZIP14 mediate zinc influx into cells
Equation: Zn2+ [extracellular region] -> Zn2+ [cytosol]
Catalysed by: ZIP6/ZIP14 [plasma membrane], zinc ion transmembrane transporter activity
Where:
  ZIP6/ZIP14 = any of SLC39A14, slc39a6
References, PMID: 12839489, 15642354
Leads on, in another pathway, to: NRAMP1 transports divalent metal ions across phagosomal membranes of macrophages; ZnT5 transports zinc into secretory granules in pancreatic beta cells; ZnT5 transports zinc into the golgi apparatus

2. ZIP7 mediates zinc efflux from the endoplasmic reticulum
Equation: Zn2+ [endoplasmic reticulum lumen] -> Zn2+ [cytosol]
Catalysed by: slc39a7 [endoplasmic reticulum membrane], zinc ion transmembrane transporter activity
References, PMID: 14525538
Leads on, in another pathway, to: NRAMP1 transports divalent metal ions across phagosomal membranes of macrophages; ZnT1 mediates the efflux of zinc from the cell; ZnT5 transports zinc into secretory granules in pancreatic beta cells; ZnT5 transports zinc into the golgi apparatus

3. SLC39A1-4 transports Zn2+ from extracellular region to cytosol
Equation: Zn2+ [extracellular region] -> Zn2+ [cytosol]
Catalysed by: slc39a1 [plasma membrane], zinc ion transmembrane transporter activity
References, PMID: 19755388, 12068297, 11301334, 12032886, 10681536, 17550612, 10364181, 18003899, 10610721
Leads on, in another pathway, to: NRAMP1 transports divalent metal ions across phagosomal membranes of macrophages; ZnT5 transports zinc into secretory granules in pancreatic beta cells; ZnT5 transports zinc into the golgi apparatus

Members (4): slc39a1, slc39a14, slc39a6, slc39a7

These steps make up the pathway: Zinc influx into cells by the SLC39 gene family
Reactome R-DRE-442380; GO: zinc ion transmembrane transport (GO:0071577)

Part of: Zinc transporters

References, PMID: 12659941, 12748861